One subsystem of 16bestgem Saccharina japonica, a genome-scale metabolic model of Saccharina japonica: 3 reactions and 5 genes.

1. S-Adenosyl-L-homocysteine hydrolase
   S-adenosyl-L-homocysteine + H2O -> L-homocysteine + adenosine  (cytosol)
   Genes: (SJ07466) or (SJ21551)

2. 5-methyltetrahydropteroyltri-L-glutamate:L-homocysteine S-methyltransferase
   5-methyltetrahydropteroyl tri-L-glutamate + L-homocysteine -> tetrahydropteroyl tri-L-glutamate + L-methionine  (cytosol)
   Genes: (SJ10794) or (SJ03226)

3. ATP:L-methione S-adenosyltransferase
   ATP + L-methionine + H2O -> S-adenosyl-L-methionine + phosphate + diphosphate  (cytosol)
   Genes: SJ07891

Subsystem: S-adenosyl-L-methionine cycle II